Phospholipid biosynthesis in Dactylosporangium aurantiacum NRRL B-8018

Genome GCF_025264705.1 (Actinomycetota); 6 of 8 orthologous groups present.

- PlsB, Glycerol-3-phosphate O-acyltransferase (COG2937; EC 2.3.1.15): Daura_RS24505 (WP_033361890.1, 597 aa)
  sn-glycerol 3-phosphate + an acyl-CoA = a 1-acyl-sn-glycero-3-phosphate + CoA
- PlsC, 1-acyl-sn-glycerol-3-phosphate acyltransferase (COG0204; EC 2.3.1.51): Daura_RS03330 (WP_081971378.1, 327 aa), Daura_RS05390 (WP_245635318.1, 264 aa), Daura_RS07530 (WP_033357793.1, 235 aa), Daura_RS10835 (WP_033363366.1, 331 aa), Daura_RS26370 (WP_033364299.1, 237 aa), Daura_RS26840 (WP_033357455.1, 254 aa), Daura_RS33030 (WP_033359183.1, 199 aa), Daura_RS43275 (WP_033362536.1, 235 aa), Daura_RS46060 (WP_052388265.1, 240 aa)
  a 1-acyl-sn-glycero-3-phosphate + an acyl-CoA = a 1,2-diacyl-sn-glycero-3-phosphate + CoA
- Cls, Phosphatidylserine/phosphatidylglycerophosphate/cardiolipin synthase (COG1502; EC 2.7.8.8): Daura_RS07105 (WP_033364585.1, 503 aa)
  a CDP-1,2-diacyl-sn-glycerol + L-serine = a 1,2-diacyl-sn-glycero-3-phospho-L-serine + CMP + H(+)
- Psd, Phosphatidylserine decarboxylase (COG0688; EC 4.1.1.65): Daura_RS47950 (WP_033357610.1, 428 aa)
  a 1,2-diacyl-sn-glycero-3-phospho-L-serine + H(+) = a 1,2-diacyl-sn-glycero-3-phosphoethanolamine + CO2
- PgsA, Phosphatidylglycerophosphate synthase (COG0558; EC 2.7.8.5): Daura_RS33565 (WP_033359111.1, 240 aa), Daura_RS36055 (WP_033358819.1, 203 aa), Daura_RS41320 (WP_052386065.1, 220 aa), Daura_RS43085 (WP_033362561.1, 229 aa)
  a CDP-1,2-diacyl-sn-glycerol + sn-glycerol 3-phosphate = a 1,2-diacyl-sn-glycero-3-phospho-(1'-sn-glycero-3'-phosphate) + CMP + H(+)
- PgpB, Membrane-associated phospholipid phosphatase (COG0671; EC 3.1.3.27): Daura_RS07110 (WP_162189895.1, 480 aa), Daura_RS21455 (WP_260710495.1, 465 aa), Daura_RS34135 (WP_052386624.1, 238 aa), Daura_RS34140 (WP_211273520.1, 269 aa), Daura_RS39975 (WP_052386749.1, 257 aa), Daura_RS39980 (WP_033359505.1, 249 aa)
  a 1,2-diacyl-sn-glycero-3-phospho-(1'-sn-glycero-3'-phosphate) + H2O = a 1,2-diacyl-sn-glycero-3-phospho-(1'-sn-glycerol) + phosphate
Not found in this genome: CdsA (COG0575), PgpA (COG1267)
